Pathway: Hedgehog signaling pathway - fly - Apis laboriosa (Himalayan honeybee)
KEGG pathway alab04341
Organism: Apis laboriosa (Himalayan honeybee) (Eukaryotes > Animals > Insects > Hymenoptera)
Genes are placed on KEGG's reference pathway by orthology. The organism may not use every step.
Class: Environmental Information Processing > Signal transduction

Hedgehog (Hh) signaling plays essential roles in embryonic development and adult tissue homeostasis. It is first elucidated by genetic studies in Drosophila and the core of the Hh signaling pathway is conserved in evolution. The Hh signaling components include an important complex composed of Cos2, Fu, SuFu and Ci. In the absence of Hh, Ptc inhibits Smo and the complex promotes the formation of the Ci's repressor form CiR. In the presentation of Hh, binding Hh to Ptc relieves Smo repression, which results in Ci's activation and then the increased transcription of Hh target genes in the nucleus.

## Interactions and regulation (reference wiring, genes placed by orthology)
  Key: -> activation, -| inhibition, => induced expression, =| repressed expression, --- binding, -+- dissociation, ..> indirect effect, -/- lost interaction, ... state change.
  ptc -| smo
  hh --- 122717969 [BOI]
  hh -> ptc (binding/association)
  122717969 [BOI] --- ptc
  Su(fu) --- 122717419 [CI]
  cos --- 122717419 [CI]; fu; Pka-C1/122715902 [PKA]; gish/122712959 [CSNK1A]/122710698 [CSNK1E]; 122713388 [GSK3B]
  122713388 [GSK3B] -> 122717419 [CI] (phosphorylation)
  gish/122712959 [CSNK1A]/122710698 [CSNK1E] -> 122717419 [CI] (phosphorylation)
  Pka-C1/122715902 [PKA] -> 122717419 [CI] (phosphorylation)
  Smurf -> ptc
  fu -| Su(fu)
  fu -> cos; 122717419 [CI] (phosphorylation)
  Su(fu) -| 122717419 [CI]
  cos --- smo
  gish/122712959 [CSNK1A]/122710698 [CSNK1E] -> smo (phosphorylation)
  Pka-C1/122715902 [PKA] -> smo (phosphorylation)
  Gprk2 -> smo (phosphorylation)
  The complex of slmb + Cul1 + SkpA + Roc1a ubiquitinates 122717419 [CI]
  122717419 [CI] =| rdx/122720921 [SPOP]; ptc; 122716953 [BMP4]; 122714108 [EN]/122714109 [EN]
  The complex of Cul3 + rdx/122720921 [SPOP] ubiquitinates 122717419 [CI]
  122717419 [CI] => rdx/122720921 [SPOP]; ptc; 122716953 [BMP4]; 122714108 [EN]/122714109 [EN]

## Genes
  ptc (122720291): protein patched [K06225]
  smo (122712226): protein smoothened [K06226]
  cos (122713504): kinesin-like protein costa [K06227]
  fu (122717619): serine/threonine-protein kinase fused isoform X1 [K06228; EC 2.7.11.1]
  122715902: cAMP-dependent protein kinase catalytic subunit 1-like [K04345; EC 2.7.11.11]
  Pka-C1 (122711603): cAMP-dependent protein kinase catalytic subunit 1 [K04345; EC 2.7.11.11]
  122712959: casein kinase I [K08957; EC 2.7.11.1]
  gish (122720073): casein kinase I isoform X1 [K08958; EC 2.7.11.1]
  122710698: casein kinase I-like isoform X1 [K08960; EC 2.7.11.1]
  122713388: glycogen synthase kinase-3 beta-like isoform X1 [K03083; EC 2.7.11.26]
  122717419: transcriptional activator cubitus interruptus [K16799]
  Su(fu) (122715623): suppressor of fused homolog [K06229]
  slmb (122712814): beta-TrCP isoform X1 [K03362]
  Cul1 (122711320): cullin-1 isoform X1 [K03347]
  SkpA (122717837): S-phase kinase-associated protein 1 [K03094]
  Roc1a (122718323): RING-box protein 1A [K03868; EC 2.3.2.32]
  rdx (122713890): speckle-type POZ protein isoform X1 [K10523]
  122720921: protein roadkill-like isoform X1 [K10523]
  122716953: protein decapentaplegic-like [K04662]
  122714108: homeobox protein invected-like [K09319]
  122714109: segmentation polarity homeobox protein engrailed-like [K09319]
  hh (122715651): sonic hedgehog protein A [K06224]
  rasp (122710380): protein-cysteine N-palmitoyltransferase Rasp [K24678; EC 2.3.1.-]
  122720372: LOW QUALITY PROTEIN: protein dispatched-like [K24680]
  122717969: interference hedgehog-like isoform X1 [K20245]
  Smurf (122715996): E3 ubiquitin-protein ligase SMURF2 [K04678; EC 2.3.2.26]
  Gprk2 (122713776): G protein-coupled receptor kinase 2 [K08291; EC 2.7.11.16]
  Cul3 (122718224): cullin-3 [K03869]
